Path2Models BMID000000142840: Terpenoid backbone biosynthesis
Organism: Puccinia graminis f. sp. tritici (strain CRL 75-36-700-3 / race SCCL)
17 reactions and 19 genes.
The model assigns no subsystems; reactions are grouped by the KEGG pathway of their KEGG reaction, so a group may be only a fragment of its pathway. Arrows are two-way because the pipeline did not curate directions.

1. acetyl-CoA:acetoacetyl-CoA C-acetyltransferase (thioester-hydrolysing, carboxymethyl-forming) (MNXR2982_i), EC 2.3.3.10, 4.1.3.5
   H(+) + CoA + (3S)-3-hydroxy-3-methylglutaryl-CoA(5-) <=> acetoacetyl-CoA(4-) + H2O + acetyl-CoA(4-)  (intracellular)
   Genes: PGTG_02068
   KEGG R01978

2. Acetyl-CoA:acetyl-CoA C-acetyltransferase (MNXR341_i), EC 2.3.1.16, 2.3.1.9
   CoA + acetoacetyl-CoA(4-) <=> 2 acetyl-CoA(4-)  (intracellular)
   Genes: PGTG_16894
   KEGG R00238

3. (R)-Mevalonate:NADP+ oxidoreductase (CoA acylating) (MNXR2981_i), EC 1.1.1.34
   2 H(+) + (3S)-3-hydroxy-3-methylglutaryl-CoA(5-) + 2 NADPH <=> CoA + (R)-mevalonate + 2 NADP(+)  (intracellular)
   Genes: PGTG_07649
   KEGG R02082

4. (R)-Mevalonate:NAD+ oxidoreductase (CoA-acetylating) (MNXR14942_i), EC 1.1.1.88
   2 H(+) + 2 NADH(2-) + (3S)-3-hydroxy-3-methylglutaryl-CoA(5-) <=> CoA + (R)-mevalonate + 2 NAD(+)  (intracellular)
   Genes: PGTG_07649
   KEGG R02081

5. Isopentenyl-diphosphate delta3-delta2-isomerase (MNXR55657_i), EC 5.3.3.2
   Dimethylallyl diphosphate <=> Isopentenyl diphosphate  (intracellular)
   Genes: PGTG_16470
   KEGG R01123

6. ATP:(R)-5-diphosphomevalonate carboxy-lyase (adding ATP; isopentenyl-diphosphate-forming) (MNXR55296_i), EC 4.1.1.33
   H(+) + CO(2) + ADP + Isopentenyl diphosphate + phosphate <=> ATP + (R)-Mevalonate-5-diphosphate  (intracellular)
   Genes: PGTG_06637
   KEGG R01121

7. ATP:(R)-5-phosphomevalonate phosphotransferase (MNXR55839_i), EC 2.7.4.2
   (R)-Mevalonate-5-diphosphate + ADP <=> H(+) + ATP + (R)-5-phosphonatomevalonate(3-)  (intracellular)
   Genes: PGTG_15329 or PGTG_22505
   KEGG R03245

8. GPPSYN-RXN (MNXR55238_i), EC 2.5.1.1, 2.5.1.10, 2.5.1.29
   Dimethylallyl diphosphate + Isopentenyl diphosphate <=> Geranyl diphosphate + diphosphate(3-)  (intracellular)
   Genes: PGTG_00514 or PGTG_12321
   KEGG R01658

9. Geranyl-diphosphate:isopentenyl-diphosphate geranyltrans-transferase (MNXR55607_i), EC 2.5.1.1, 2.5.1.10, 2.5.1.29
   Geranyl diphosphate + Isopentenyl diphosphate <=> diphosphate(3-) + Farnesyl diphosphate  (intracellular)
   Genes: PGTG_00514 or PGTG_12321
   KEGG R02003

10. trans,trans-Farnesyl-diphosphate:isopentenyl-diphosphate farnesyltranstransferase (MNXR55435_i), EC 2.5.1.29
   Farnesyl diphosphate + Isopentenyl diphosphate <=> diphosphate(3-) + Geranylgeranyl diphosphate  (intracellular)
   Genes: PGTG_12321
   KEGG R02061

11. geranylgeranyl-diphosphate:isopentenyl-diphosphate transferase (adding 2 isopentenyl units) (MNXR57405_i), EC 2.5.1.82
   Geranylgeranyl diphosphate + 2 Isopentenyl diphosphate <=> all-trans-Hexaprenyl diphosphate + 2 diphosphate(3-)  (intracellular)
   Genes: PGTG_00683
   KEGG R09246

12. (2E,6E)-farnesyl-diphosphate:isopentenyl-diphosphate farnesyltranstransferase (adding 3 isopentenyl units) (MNXR57406_i), EC 2.5.1.83
   Farnesyl diphosphate + 3 Isopentenyl diphosphate <=> all-trans-Hexaprenyl diphosphate + 3 diphosphate(3-)  (intracellular)
   Genes: PGTG_00683
   KEGG R09245

13. (2E,6E)-farnesyl-diphosphate:isopentenyl-diphosphate cistransferase (adding 10-55 isopentenyl units) (MNXR59880_i), EC 2.5.1.87
   Farnesyl diphosphate + Isopentenyl diphosphate <=> diphosphate(3-) + Dehydrodolichol diphosphate  (intracellular)
   Genes: PGTG_03414 or PGTG_12967
   KEGG R05556

14. farnesyl-diphosphate:protein-cysteine farnesyltransferase (MNXR61242_i), EC 2.5.1.58
   Farnesyl diphosphate + Protein-cysteine <=> diphosphate(3-) + S-Farnesyl protein  (intracellular)
   Genes: PGTG_07083 or PGTG_15593
   KEGG R09844

15. CAAX protease (MNXR61243_i), EC 3.4.22.-, 3.4.24.84
   H2O + S-Farnesyl protein <=> a peptide + Protein C-terminal S-farnesyl-L-cysteine  (intracellular)
   Genes: PGTG_10585 or PGTG_16505
   KEGG R09845

16. S-Adenosyl-L-methionine:protein-C-terminal-S-farnesyl-L-cysteine O-methyltransferase (MNXR36048_i), EC 2.1.1.100
   S-adenosyl-L-homocysteine + Protein C-terminal S-farnesyl-L-cysteine methyl ester <=> S-adenosyl-L-methionine + Protein C-terminal S-farnesyl-L-cysteine  (intracellular)
   Genes: PGTG_17481 or PGTG_18534
   KEGG R04496

17. S-(2E,6E)-farnesyl-L-cysteine oxidase (MNXR9266_i), EC 1.8.3.5, 1.8.3.6
   H2O + dioxygen + S-(2E,6E)-farnesyl-L-cysteine <=> (2E,6E)-farnesal + hydrogen peroxide + L-cysteine zwitterion  (intracellular)
   Genes: PGTG_03244
   KEGG R09562